Pathway: Primary bile acid biosynthesis - Mus pahari (shrew mouse)
KEGG pathway mpah00120
Organism: Mus pahari (shrew mouse) (Eukaryotes > Animals > Mammals > Rodents)
Derived from the reference map by orthology, which does not show that the pathway is active here.
Class: Metabolism > Lipid metabolism

Bile acids are steroid carboxylic acids derived from cholesterol in vertebrates. The primary bile acids, cholic acid and chenodeoxycholic acid, are synthesized in the liver and conjugated with taurine or glycine before secretion via bile into the intestine. The conversion from cholesterol to cholic and chenodeoxycholic acids involves four steps: 1) the initiation of synthesis by 7alpha-hydroxylation of sterol precursors, 2) further modifications to the ring structures, 3) side-chain oxidation and shortening (cleavage) by three carbons, and 4) conjugation of the bile acid with taurine or glycine.

beta-Oxidation, peroxisome, tri/dihydroxycholestanoyl-CoA => choloyl/chenodeoxycholoyl-CoA (module M00862, complete in this genome)
(1) (25S)-3alpha,7alpha,12alpha-Trihydroxy-5beta-cholestan-26-oyl-CoA => (24E)-3alpha,7alpha,12alpha-Trihydroxy-5beta-cholest-24-enoyl-CoA. (25S)-3alpha,7alpha,12alpha-Trihydroxy-5beta-cholestan-26-oyl-CoA + Acceptor <=> (24E)-3alpha,7alpha,12alpha-Trihydroxy-5beta-cholest-24-enoyl-CoA + Reduced acceptor (R08735, EC 1.17.99.3). Catalysed by 3alpha,7alpha,12alpha-trihydroxy-5beta-cholestanoyl-CoA 24-hydroxylase: Acox2 (110325739).
(2) (24E)-3alpha,7alpha,12alpha-Trihydroxy-5beta-cholest-24-enoyl-CoA => (24R,25R)-3alpha,7alpha,12alpha,24-Tetrahydroxy-5beta-cholestanoyl-CoA. (24R,25R)-3alpha,7alpha,12alpha,24-Tetrahydroxy-5beta-cholestanoyl-CoA <=> (24E)-3alpha,7alpha,12alpha-Trihydroxy-5beta-cholest-24-enoyl-CoA + H2O (R04813, EC 4.2.1.107). Catalysed by (3R)-3-hydroxyacyl-CoA dehydrogenase / 3a,7a,12a-trihydroxy-5b-cholest-24-enoyl-CoA hydratase / enoyl-CoA hydratase 2: Hsd17b4 (110332881).
(3) (24R,25R)-3alpha,7alpha,12alpha,24-Tetrahydroxy-5beta-cholestanoyl-CoA => 3alpha,7alpha,12alpha-Trihydroxy-5beta-24-oxocholestanoyl-CoA. (24R,25R)-3alpha,7alpha,12alpha,24-Tetrahydroxy-5beta-cholestanoyl-CoA + NAD+ <=> 3alpha,7alpha,12alpha-Trihydroxy-5beta-24-oxocholestanoyl-CoA + NADH + H+ (R04812, EC 1.1.1.-). Catalysed by (3R)-3-hydroxyacyl-CoA dehydrogenase / 3a,7a,12a-trihydroxy-5b-cholest-24-enoyl-CoA hydratase / enoyl-CoA hydratase 2: Hsd17b4.
(4) 3alpha,7alpha,12alpha-Trihydroxy-5beta-24-oxocholestanoyl-CoA => Choloyl-CoA. Propanoyl-CoA + Choloyl-CoA <=> CoA + 3alpha,7alpha,12alpha-Trihydroxy-5beta-24-oxocholestanoyl-CoA (R03719, EC 2.3.1.176). Catalysed by sterol carrier protein 2: Scp2 (110323135).
(5) New starting compound: (25S)-3alpha,7alpha-Dihydroxy-5beta-cholestanoyl-CoA => (24E)-3alpha,7alpha-Dihydroxy-5beta-cholest-24-enoyl-CoA. (25S)-3alpha,7alpha-Dihydroxy-5beta-cholestanoyl-CoA + Acceptor <=> (24E)-3alpha,7alpha-Dihydroxy-5beta-cholest-24-enoyl-CoA + Reduced acceptor (R08740, EC 1.17.99.3). Catalysed by 3alpha,7alpha,12alpha-trihydroxy-5beta-cholestanoyl-CoA 24-hydroxylase: Acox2.
(6) (24E)-3alpha,7alpha-Dihydroxy-5beta-cholest-24-enoyl-CoA => (24R,25R)-3alpha,7alpha,24-Trihydroxy-5beta-cholestanoyl-CoA. (24E)-3alpha,7alpha-Dihydroxy-5beta-cholest-24-enoyl-CoA + H2O <=> (24R,25R)-3alpha,7alpha,24-Trihydroxy-5beta-cholestanoyl-CoA (R04809, EC 4.2.1.107). Catalysed by (3R)-3-hydroxyacyl-CoA dehydrogenase / 3a,7a,12a-trihydroxy-5b-cholest-24-enoyl-CoA hydratase / enoyl-CoA hydratase 2: Hsd17b4.
(7) (24R,25R)-3alpha,7alpha,24-Trihydroxy-5beta-cholestanoyl-CoA => 3alpha,7alpha-Dihydroxy-5beta-24-oxocholestanoyl-CoA. (24R,25R)-3alpha,7alpha,24-Trihydroxy-5beta-cholestanoyl-CoA + NAD+ <=> 3alpha,7alpha-Dihydroxy-5beta-24-oxocholestanoyl-CoA + NADH + H+ (R04810, EC 1.1.1.-). Catalysed by (3R)-3-hydroxyacyl-CoA dehydrogenase / 3a,7a,12a-trihydroxy-5b-cholest-24-enoyl-CoA hydratase / enoyl-CoA hydratase 2: Hsd17b4.
(8) 3alpha,7alpha-Dihydroxy-5beta-24-oxocholestanoyl-CoA => Chenodeoxycholoyl-CoA. Propanoyl-CoA + Chenodeoxycholoyl-CoA <=> CoA + 3alpha,7alpha-Dihydroxy-5beta-24-oxocholestanoyl-CoA (R04811, EC 2.3.1.176). Catalysed by sterol carrier protein 2: Scp2.

Conjugated bile acid biosynthesis, cholate => taurocholate/glycocholate (module M00106, complete in this genome)
(1) Cholic acid => Choloyl-CoA. ATP + Cholic acid + CoA <=> AMP + Diphosphate + Choloyl-CoA (R02794, EC 6.2.1.7). Catalysed by solute carrier family 27 (fatty acid transporter), member 5: Slc27a5 (110336881).
(2) Choloyl-CoA => Taurocholate. Choloyl-CoA + Taurine <=> CoA + Taurocholate (R03720, EC 2.3.1.65). Catalysed by bile acid-CoA:amino acid N-acyltransferase: Baat (110323775), 110323900.
(3) From the product of step 1: Choloyl-CoA => Glycocholate. Choloyl-CoA + Glycine <=> CoA + Glycocholate (R03718, EC 2.3.1.65). Catalysed by bile acid-CoA:amino acid N-acyltransferase: Baat, 110323900.

Bile acid biosynthesis, cholesterol => cholate/chenodeoxycholate (module M00104, partly present)
(1) Cholesterol => 7alpha-Hydroxycholesterol. Cholesterol + Oxygen + [Reduced NADPH---hemoprotein reductase] <=> 7alpha-Hydroxycholesterol + [Oxidized NADPH---hemoprotein reductase] + H2O (R01463, EC 1.14.14.23). Catalysed by cholesterol 7alpha-monooxygenase: 110338888.
(2) 7alpha-Hydroxycholesterol => 7alpha-Hydroxycholest-4-en-3-one. 7alpha-Hydroxycholesterol + NAD+ <=> 7alpha-Hydroxycholest-4-en-3-one + NADH + H+ (R04263, EC 1.1.1.181). Catalysed by cholest-5-ene-3beta,7alpha-diol 3beta-dehydrogenase: Hsd3b7 (110330448).
(3) 7alpha-Hydroxycholest-4-en-3-one => 4-Cholesten-7alpha,12alpha-diol-3-one. 7alpha-Hydroxycholest-4-en-3-one + [Reduced NADPH---hemoprotein reductase] + Oxygen <=> 4-Cholesten-7alpha,12alpha-diol-3-one + [Oxidized NADPH---hemoprotein reductase] + H2O (R04826, EC 1.14.14.139). Catalysed by sterol 12-alpha-hydroxylase: 110327161.
(4) 4-Cholesten-7alpha,12alpha-diol-3-one => 7alpha,12alpha-Dihydroxy-5beta-cholestan-3-one. 7alpha,12alpha-Dihydroxy-5beta-cholestan-3-one + NADP+ <=> 4-Cholesten-7alpha,12alpha-diol-3-one + NADPH + H+ (R04823, EC 1.3.1.3). Catalysed by 3-oxo-5-beta-steroid 4-dehydrogenase: Akr1d1 (110316235).
(5) 7alpha,12alpha-Dihydroxy-5beta-cholestan-3-one => 3alpha,7alpha,12alpha-Trihydroxy-5beta-cholestane. Reaction R04824 or R04825. No gene is listed for this step.
(6) 3alpha,7alpha,12alpha-Trihydroxy-5beta-cholestane => 3alpha,7alpha,12alpha,26-Tetrahydroxy-5beta-cholestane. 3alpha,7alpha,12alpha-Trihydroxy-5beta-cholestane + Oxygen + 2 H+ + 2 Reduced adrenal ferredoxin <=> 3alpha,7alpha,12alpha,26-Tetrahydroxy-5beta-cholestane + H2O + 2 Oxidized adrenal ferredoxin (R04807, EC 1.14.15.15). Catalysed by cholestanetriol 26-monooxygenase: 110322436.
(7) 3alpha,7alpha,12alpha,26-Tetrahydroxy-5beta-cholestane <=> 3alpha,7alpha,12alpha-Trihydroxy-5beta-cholestan-26-al (R08759, EC 1.14.15.15). Catalysed by cholestanetriol 26-monooxygenase: 110322436.
(8) 3alpha,7alpha,12alpha-Trihydroxy-5beta-cholestan-26-al => 3alpha,7alpha,12alpha-Trihydroxy-5beta-cholestanoate. 3alpha,7alpha,12alpha-Trihydroxy-5beta-cholestan-26-al + Oxygen + 2 H+ + 2 Reduced adrenal ferredoxin <=> 3alpha,7alpha,12alpha-Trihydroxy-5beta-cholestanoate + H2O + 2 Oxidized adrenal ferredoxin (R08761, EC 1.14.15.15). Catalysed by cholestanetriol 26-monooxygenase: 110322436.
(9) 3alpha,7alpha,12alpha-Trihydroxy-5beta-cholestanoate => (25R)-3alpha,7alpha,12alpha-Trihydroxy-5beta-cholestan-26-oyl-CoA. 3alpha,7alpha,12alpha-Trihydroxy-5beta-cholestanoate + ATP + CoA <=> (25R)-3alpha,7alpha,12alpha-Trihydroxy-5beta-cholestan-26-oyl-CoA + AMP + Diphosphate (R08733, EC 6.2.1.7). Catalysed by solute carrier family 27 (fatty acid transporter), member 5: Slc27a5.
(10) (25R)-3alpha,7alpha,12alpha-Trihydroxy-5beta-cholestan-26-oyl-CoA <=> (25S)-3alpha,7alpha,12alpha-Trihydroxy-5beta-cholestan-26-oyl-CoA (R08734, EC 5.1.99.4). Catalysed by alpha-methylacyl-CoA racemase: Amacr (110329090).
(11) (25S)-3alpha,7alpha,12alpha-Trihydroxy-5beta-cholestan-26-oyl-CoA => (24E)-3alpha,7alpha,12alpha-Trihydroxy-5beta-cholest-24-enoyl-CoA. Reaction R08735 (Acox2), as in step 1 of module M00862.
(12) (24E)-3alpha,7alpha,12alpha-Trihydroxy-5beta-cholest-24-enoyl-CoA => (24R,25R)-3alpha,7alpha,12alpha,24-Tetrahydroxy-5beta-cholestanoyl-CoA. Reaction R04813 (Hsd17b4), as in step 2 of module M00862.
(13) (24R,25R)-3alpha,7alpha,12alpha,24-Tetrahydroxy-5beta-cholestanoyl-CoA => 3alpha,7alpha,12alpha-Trihydroxy-5beta-24-oxocholestanoyl-CoA. Reaction R04812 (Hsd17b4), as in step 3 of module M00862.
(14) 3alpha,7alpha,12alpha-Trihydroxy-5beta-24-oxocholestanoyl-CoA => Choloyl-CoA. Reaction R03719 (Scp2), as in step 4 of module M00862.
(15) Choloyl-CoA => Cholic acid. Choloyl-CoA + H2O <=> Cholic acid + CoA (R07296, EC 3.1.2.27). Catalysed by bile acid-CoA:amino acid N-acyltransferase: Baat, 110323900; acyl-CoA thioesterase 8: Acot8 (110318159).
(16) From the product of step 2: 7alpha-Hydroxycholest-4-en-3-one => 7alpha-Hydroxy-5beta-cholestan-3-one. 7alpha-Hydroxy-5beta-cholestan-3-one + NADP+ <=> 7alpha-Hydroxycholest-4-en-3-one + NADPH + H+ (R04817, EC 1.3.1.3). Catalysed by 3-oxo-5-beta-steroid 4-dehydrogenase: Akr1d1.
(17) 7alpha-Hydroxy-5beta-cholestan-3-one => 3alpha,7alpha-Dihydroxy-5beta-cholestane. Reaction R04818 or R04819. No gene is listed for this step.
(18) 3alpha,7alpha-Dihydroxy-5beta-cholestane => 3alpha,7alpha,26-Trihydroxy-5beta-cholestane. 3alpha,7alpha-Dihydroxy-5beta-cholestane + Oxygen + 2 H+ + 2 Reduced adrenal ferredoxin <=> 3alpha,7alpha,26-Trihydroxy-5beta-cholestane + H2O + 2 Oxidized adrenal ferredoxin (R04806, EC 1.14.15.15). Catalysed by cholestanetriol 26-monooxygenase: 110322436.
(19) 3alpha,7alpha,26-Trihydroxy-5beta-cholestane <=> 3alpha,7alpha-Dihydroxy-5beta-cholestan-26-al (R08758, EC 1.14.15.15). Catalysed by cholestanetriol 26-monooxygenase: 110322436.
(20) 3alpha,7alpha-Dihydroxy-5beta-cholestan-26-al => 3alpha,7alpha-Dihydroxy-5beta-cholestanate. 3alpha,7alpha-Dihydroxy-5beta-cholestan-26-al + Oxygen + 2 H+ + 2 Reduced adrenal ferredoxin <=> 3alpha,7alpha-Dihydroxy-5beta-cholestanate + H2O + 2 Oxidized adrenal ferredoxin (R08760, EC 1.14.15.15). Catalysed by cholestanetriol 26-monooxygenase: 110322436.
(21) 3alpha,7alpha-Dihydroxy-5beta-cholestanate => (25R)-3alpha,7alpha-Dihydroxy-5beta-cholestanoyl-CoA. 3alpha,7alpha-Dihydroxy-5beta-cholestanate + ATP + CoA <=> (25R)-3alpha,7alpha-Dihydroxy-5beta-cholestanoyl-CoA + AMP + Diphosphate (R08738, EC 6.2.1.7). Catalysed by solute carrier family 27 (fatty acid transporter), member 5: Slc27a5.
(22) (25R)-3alpha,7alpha-Dihydroxy-5beta-cholestanoyl-CoA <=> (25S)-3alpha,7alpha-Dihydroxy-5beta-cholestanoyl-CoA (R08739, EC 5.1.99.4). Catalysed by alpha-methylacyl-CoA racemase: Amacr.
(23) (25S)-3alpha,7alpha-Dihydroxy-5beta-cholestanoyl-CoA => (24E)-3alpha,7alpha-Dihydroxy-5beta-cholest-24-enoyl-CoA. Reaction R08740 (Acox2), as in step 5 of module M00862.
(24) (24E)-3alpha,7alpha-Dihydroxy-5beta-cholest-24-enoyl-CoA => (24R,25R)-3alpha,7alpha,24-Trihydroxy-5beta-cholestanoyl-CoA. Reaction R04809 (Hsd17b4), as in step 6 of module M00862.
(25) (24R,25R)-3alpha,7alpha,24-Trihydroxy-5beta-cholestanoyl-CoA => 3alpha,7alpha-Dihydroxy-5beta-24-oxocholestanoyl-CoA. Reaction R04810 (Hsd17b4), as in step 7 of module M00862.
(26) 3alpha,7alpha-Dihydroxy-5beta-24-oxocholestanoyl-CoA => Chenodeoxycholoyl-CoA. Reaction R04811 (Scp2), as in step 8 of module M00862.
(27) Chenodeoxycholoyl-CoA => Chenodeoxycholate. Chenodeoxycholate + CoA <=> Chenodeoxycholoyl-CoA + H2O (R03974, EC 3.1.2.27). Catalysed by bile acid-CoA:amino acid N-acyltransferase: Baat, 110323900; acyl-CoA thioesterase 8: Acot8.

Further reactions
- Cholesterol => Cerebrosterol. Cholesterol + [Reduced NADPH---hemoprotein reductase] + Oxygen <=> Cerebrosterol + [Oxidized NADPH---hemoprotein reductase] + H2O (R07207, EC 1.14.14.25). Catalysed by cholesterol 24-hydroxylase: 110324576.
- Cerebrosterol => (24S)-Cholest-5-ene-3beta,7alpha,24-triol. Cerebrosterol + [Reduced NADPH---hemoprotein reductase] + Oxygen <=> (24S)-Cholest-5-ene-3beta,7alpha,24-triol + [Oxidized NADPH---hemoprotein reductase] + H2O (R07208, EC 1.14.14.26). Catalysed by 24-hydroxycholesterol 7alpha-hydroxylase: 110336040.
- (24S)-Cholest-5-ene-3beta,7alpha,24-triol => 7alpha,24-Dihydroxy-4-cholesten-3-one. (24S)-Cholest-5-ene-3beta,7alpha,24-triol + NAD+ <=> 7alpha,24-Dihydroxy-4-cholesten-3-one + NADH + H+ (R08721, EC 1.1.1.181). Catalysed by cholest-5-ene-3beta,7alpha-diol 3beta-dehydrogenase: Hsd3b7.
- Cholesterol => 25-Hydroxycholesterol. Cholesterol + Reduced acceptor + Oxygen <=> 25-Hydroxycholesterol + Acceptor + H2O (R07218, EC 1.14.99.38). Catalysed by cholesterol 25-hydroxylase: Ch25h (110336789).
- 25-Hydroxycholesterol => Cholest-5-ene-3beta,7alpha,25-triol. 25-Hydroxycholesterol + [Reduced NADPH---hemoprotein reductase] + Oxygen <=> Cholest-5-ene-3beta,7alpha,25-triol + [Oxidized NADPH---hemoprotein reductase] + H2O (R07209, EC 1.14.14.29). Catalysed by 25/26-hydroxycholesterol 7alpha-hydroxylase: 110320479.
- Cholest-5-ene-3beta,7alpha,25-triol => 7alpha,25-Dihydroxy-4-cholesten-3-one. Cholest-5-ene-3beta,7alpha,25-triol + NAD+ <=> 7alpha,25-Dihydroxy-4-cholesten-3-one + NADH + H+ (R08723, EC 1.1.1.181). Catalysed by cholest-5-ene-3beta,7alpha-diol 3beta-dehydrogenase: Hsd3b7.
- Cholesterol => Cholest-5-ene-3beta,26-diol. Cholesterol + Oxygen + 2 H+ + 2 Reduced adrenal ferredoxin <=> Cholest-5-ene-3beta,26-diol + H2O + 2 Oxidized adrenal ferredoxin (R08505, EC 1.14.15.15). Catalysed by cholestanetriol 26-monooxygenase: 110322436.
- Cholest-5-ene-3beta,26-diol => 7alpha,27-Dihydroxycholesterol. Cholest-5-ene-3beta,26-diol + [Reduced NADPH---hemoprotein reductase] + Oxygen <=> 7alpha,27-Dihydroxycholesterol + [Oxidized NADPH---hemoprotein reductase] + H2O (R07372, EC 1.14.14.23, 1.14.14.29). Catalysed by cholesterol 7alpha-monooxygenase: 110338888; 25/26-hydroxycholesterol 7alpha-hydroxylase: 110320479.
- 7alpha,27-Dihydroxycholesterol => 7alpha,26-Dihydroxy-4-cholesten-3-one. 7alpha,27-Dihydroxycholesterol + NAD+ <=> 7alpha,26-Dihydroxy-4-cholesten-3-one + NADH + H+ (R08724, EC 1.1.1.181). Catalysed by cholest-5-ene-3beta,7alpha-diol 3beta-dehydrogenase: Hsd3b7.
- 3beta-Hydroxy-5-cholestenoate => 3beta,7alpha-Dihydroxy-5-cholestenoate. 3beta-Hydroxy-5-cholestenoate + Oxygen + NADPH + H+ <=> 3beta,7alpha-Dihydroxy-5-cholestenoate + NADP+ + H2O (R08727, EC 1.14.14.29). Catalysed by 25/26-hydroxycholesterol 7alpha-hydroxylase: 110320479.
- 3beta,7alpha-Dihydroxy-5-cholestenoate => 7alpha-Hydroxy-3-oxo-4-cholestenoate. 3beta,7alpha-Dihydroxy-5-cholestenoate + NAD+ <=> 7alpha-Hydroxy-3-oxo-4-cholestenoate + NADH + H+ (R08728, EC 1.1.1.181). Catalysed by cholest-5-ene-3beta,7alpha-diol 3beta-dehydrogenase: Hsd3b7.
- 3alpha,7alpha-Dihydroxy-5beta-cholestane => 3alpha,7alpha,12alpha-Trihydroxy-5beta-cholestane. 3alpha,7alpha-Dihydroxy-5beta-cholestane + [Reduced NADPH---hemoprotein reductase] + Oxygen <=> 3alpha,7alpha,12alpha-Trihydroxy-5beta-cholestane + [Oxidized NADPH---hemoprotein reductase] + H2O (R07204, EC 1.14.14.139). Catalysed by sterol 12-alpha-hydroxylase: 110327161.
- Glycine + Chenodeoxycholoyl-CoA => Glycochenodeoxycholate. Chenodeoxycholoyl-CoA + Glycine <=> Glycochenodeoxycholate + CoA (R08744, EC 2.3.1.65). Catalysed by bile acid-CoA:amino acid N-acyltransferase: Baat, 110323900.
- Chenodeoxycholate => Chenodeoxycholoyl-CoA. Chenodeoxycholoyl-CoA + AMP + Diphosphate <=> Chenodeoxycholate + CoA + ATP (R08743, EC 6.2.1.7). Catalysed by solute carrier family 27 (fatty acid transporter), member 5: Slc27a5.
- Taurine + Chenodeoxycholoyl-CoA => Taurochenodeoxycholate. Chenodeoxycholoyl-CoA + Taurine <=> Taurochenodeoxycholate + CoA (R08745, EC 2.3.1.65). Catalysed by bile acid-CoA:amino acid N-acyltransferase: Baat, 110323900.

Compounds on the reference map, across all species
Glycine; Cholesterol; Taurine; Cholic acid; 3alpha,7alpha,12alpha-Trihydroxy-5beta-cholestan-26-al; Choloyl-CoA; Glycocholate; Chenodeoxycholate; 7alpha-Hydroxycholesterol; 3alpha,7alpha-Dihydroxy-5beta-cholestanate; 3alpha,7alpha,12alpha-Trihydroxy-5beta-cholestanoate; Taurocholate; Chenodeoxycholoyl-CoA; 3alpha,7alpha,26-Trihydroxy-5beta-cholestane; 3alpha,7alpha-Dihydroxy-5beta-cholestan-26-al; 3alpha,7alpha,12alpha,26-Tetrahydroxy-5beta-cholestane; (24E)-3alpha,7alpha-Dihydroxy-5beta-cholest-24-enoyl-CoA; (24R,25R)-3alpha,7alpha,24-Trihydroxy-5beta-cholestanoyl-CoA; 3alpha,7alpha-Dihydroxy-5beta-24-oxocholestanoyl-CoA; 7alpha-Hydroxy-5beta-cholestan-3-one; 3alpha,7alpha-Dihydroxy-5beta-cholestane; 7alpha,12alpha-Dihydroxy-5beta-cholestan-3-one; 3alpha,7alpha,12alpha-Trihydroxy-5beta-cholestane; 7alpha-Hydroxycholest-4-en-3-one; (24E)-3alpha,7alpha,12alpha-Trihydroxy-5beta-cholest-24-enoyl-CoA; Taurochenodeoxycholate; Glycochenodeoxycholate; 3alpha,7alpha,12alpha-Trihydroxy-5beta-24-oxocholestanoyl-CoA; 5beta-Cyprinolsulfate; 7alpha,27-Dihydroxycholesterol; Cerebrosterol; (24S)-Cholest-5-ene-3beta,7alpha,24-triol; 25-Hydroxycholesterol; Cholest-5-ene-3beta,7alpha,25-triol; Cholest-5-ene-3beta,26-diol; (25R)-3alpha,7alpha,12alpha-Trihydroxy-5beta-cholestan-26-oyl-CoA; (24R,25R)-3alpha,7alpha,12alpha,24-Tetrahydroxy-5beta-cholestanoyl-CoA; 7alpha,24-Dihydroxy-4-cholesten-3-one; 7alpha,25-Dihydroxy-4-cholesten-3-one; 3beta-Hydroxy-5-cholestenoate; 3beta,7alpha-Dihydroxy-5-cholestenoate; 7alpha,26-Dihydroxy-4-cholesten-3-one; 7alpha-Hydroxy-3-oxo-4-cholestenoate; 4-Cholesten-7alpha,12alpha-diol-3-one; (25S)-3alpha,7alpha,12alpha-Trihydroxy-5beta-cholestan-26-oyl-CoA; (25R)-3alpha,7alpha-Dihydroxy-5beta-cholestanoyl-CoA; (25S)-3alpha,7alpha-Dihydroxy-5beta-cholestanoyl-CoA

Modules complete in this genome
- Conjugated bile acid biosynthesis, cholate => taurocholate/glycocholate (M00106)
- beta-Oxidation, peroxisome, tri/dihydroxycholestanoyl-CoA => choloyl/chenodeoxycholoyl-CoA (M00862)

Related pathways
- Steroid biosynthesis
